Organism: Shimia thalassica. Proteins placed by automatic annotation (unreviewed entries).

Member: glucose-6-phosphate isomerase (EC 5.3.1.9). Genes: pgi (PH7735_01614, A0A0P1I6R7)
  alpha-D-glucose 6-phosphate = beta-D-fructose 6-phosphate [RHEA:11816]
Member: triose-phosphate isomerase (EC 5.3.1.1). Genes: tpiA (PH7735_02083, A0A0P1IR35)
  D-glyceraldehyde 3-phosphate = dihydroxyacetone phosphate [RHEA:18585]
Member: phosphoenolpyruvate carboxykinase (ATP) (EC 4.1.1.49). Genes: pckA (PH7735_00319, A0A0P1I142)
  oxaloacetate + ATP = phosphoenolpyruvate + ADP + CO2 [RHEA:18617]

Pathway: gluconeogenesis (carbohydrate biosynthesis) in Shimia thalassica.
